Organism: Setaria italica

Inferred computationally, by protein orthology, from the curated rice pathway; names of forms and residue numbers follow that pathway's proteins.

Steps (the source gives no order):

Step 1. isopentenyl-diphosphate delta-isomerase
Reaction: IPPP -> DMAPP
Takes place in: plastid stroma
Enzyme or catalyst: isopentenyl-diphosphate delta-isomerase, isopentenyl-diphosphate delta-isomerase activity (EC 5.3.3.2)
Where:
  IPPP = isopentenyl diphosphate(3-)
  DMAPP = prenyl diphosphate
  isopentenyl-diphosphate delta-isomerase = any of Homologues of hydrolase (LOC_OS07G36190.1), LOC101776451
  Homologues of hydrolase (LOC_OS07G36190.1) = any of LOC101757504, SETIT_033005mg
Follows, from another pathway: 1-hydroxy-2-methyl-2-(E)-butenyl 4-diphosphate+NAD(P)H+H+->delta3-isopentenyl-PP+NAD(P)++H2O

Step 2. a trans-polyisoprenyln-PP+delta3-isopentenyl-PP->a trans-polyisoprenyln-PP+diphosphate
Reaction: a trans-polyisoprenyln-PP + IPPP -> a trans-polyisoprenyln-PP + PPi
Takes place in: plastid stroma
Enzyme or catalyst: polyprenyl synthetase, transferase activity, transferring alkyl or aryl (other than methyl) groups (EC 2.5, 2.5.1)
Where:
  polyprenyl synthetase = any of LOC101780515, LOC101761340

Step 3. di-trans,poly-cis-decaprenylcistransferase
Reaction: a cis,trans-polyisoprenyln-PP + IPPP -> a cis,trans-polyisoprenyln-PP + PPi
Takes place in: plastid stroma
Enzyme or catalyst: Homologues of dehydrodolichyl diphosphate synthase (LOC_OS07G41680.1), transferase activity, transferring alkyl or aryl (other than methyl) groups (EC 2.5, 2.5.1)
Where:
  Homologues of dehydrodolichyl diphosphate synthase (LOC_OS07G41680.1) = any of LOC101778927, LOC101767431

Genes (7): LOC101757504, LOC101761340, LOC101767431, LOC101776451, LOC101778927, LOC101780515, SETIT_033005mg

Pathway: Polyisoprenoid biosynthesis
Plant Reactome R-SIT-1119367; GO: isoprenoid biosynthetic process (GO:0008299)

Part of: Secondary metabolism